RNA biosynthesis > RNA polymerase III-dependent transcription > TFIIIc transcription factor complex > promotor-binding component TFC3
Anthoceros agrestis, MapMan bin assignment (PLAZA 5.0)

Identifier: 15.4.4.3
Parent bin: RNA biosynthesis > RNA polymerase III-dependent transcription > TFIIIc transcription factor complex

Genes assigned to this bin (1):
- AagrBONN_evm.TU.Sc2ySwM_344.4533
